Fe(III)-reduction and Fe(II) transport

Organism: Zea mays
Source: MaizeCyc Gramene table (computationally predicted pathway/genome database)

Steps:
1. 2 siderophore-bound Fe(III) + NADH => 2 siderophore-bound Fe(II) + NAD+ + H+ (EC 1.16.1.7; FERRIC-CHELATE-REDUCTASE-RXN)
   enzyme: ferric-chelate reductase (NADH)2, encoded by GBWI-63654
   enzyme: Ferric-chelate reductase, encoded by GBWI-86074, GBWI-78179, GBWI-70832, GBWI-67769, GBWI-78750, GBWI-86216
2. a siderophore-bound Fe(II) + H+ => a siderophore + Fe2+ (RXN-14960; spontaneous)
3. 2 Fe2+ [out] => 2 Fe2+ [in] (TRANS-RXN-171; location: extracellular space to cytosol)
   no enzyme is linked to this step in the database

Genes (7): GBWI-63654, GBWI-86074, GBWI-78179, GBWI-70832, GBWI-67769, GBWI-78750, GBWI-86216

Identifier: PWY-5934
Synonyms: Fe(III)-reduction; Fe(II) transport; Fe(III)-chelation and Fe(II) transport; strategy I iron uptake
Pathway class: Iron Metabolism
Evidence in the reference record: experimental
References: PMID 10067892, 11389759, 12084823

Summary (from the reference record of this pathway):
Iron deficiency effects all aspects of plant development especially photosynthesis, respiration, and growth processes. Though abundant in soil iron is frequently in an insoluble form and consequently plants have evolved several tightly regulated strategies to absorb this vital micronutrient. Chelation of Fe3+ by secreted molecules from the plant roots is one such strategy [PMID 17449639]. Under low Fe conditions an iron chelate reductase is induced wich reduce the Fe3+ to Fe2+. This is then taken into the plant by Fe-regulated transporters in the roots, this mechanism is wide spread in non graminaceous plants.
